Mureine biosynthesis: orthologous groups in bacteria and archaea

Protein families (COGs) that take part:

- MurA (COG0766): UDP-N-acetylglucosamine enolpyruvyl transferase; EC 2.5.1.7. Reaction: phosphoenolpyruvate + UDP-N-acetyl-alpha-D-glucosamine = UDP-N-acetyl-3-O-(1-carboxyvinyl)-alpha-D-glucosamine + phosphate. Category: Cell wall/membrane/envelope biogenesis. Found in 2007 of 2296 genomes (most in Gammaproteobacteria 328, Alphaproteobacteria 289, Actinomycetota 249, Bacteroidota 187). PDB 1A2N
- MurB (COG0812): UDP-N-acetylmuramate dehydrogenase; 1.3.1.98. Reaction: UDP-N-acetyl-alpha-D-muramate + NADP(+) = UDP-N-acetyl-3-O-(1-carboxyvinyl)-alpha-D-glucosamine + NADPH + H(+). Category: Cell wall/membrane/envelope biogenesis. Found in 2026 of 2296 genomes (most in Gammaproteobacteria 325, Alphaproteobacteria 292, Actinomycetota 246, Bacteroidota 187). PDB 2MBR
- MurC (COG0773): UDP-N-acetylmuramate-alanine ligase; EC 6.3.2.8. Reaction: UDP-N-acetyl-alpha-D-muramate + L-alanine + ATP = UDP-N-acetyl-alpha-D-muramoyl-L-alanine + ADP + phosphate + H(+). Category: Cell wall/membrane/envelope biogenesis. Found in 2010 of 2296 genomes (most in Gammaproteobacteria 329, Alphaproteobacteria 290, Actinomycetota 245, Bacteroidota 189). PDB 2F00
- MurD (COG0771): UDP-N-acetylmuramoylalanine-D-glutamate ligase; EC 6.3.2.9. Reaction: UDP-N-acetyl-alpha-D-muramoyl-L-alanine + D-glutamate + ATP = UDP-N-acetyl-alpha-D-muramoyl-L-alanyl-D-glutamate + ADP + phosphate + H(+). Category: Cell wall/membrane/envelope biogenesis. Found in 2011 of 2296 genomes (most in Gammaproteobacteria 328, Alphaproteobacteria 294, Actinomycetota 250, Bacteroidota 182). PDB 1E0D
- MurE (COG0769): UDP-N-acetylmuramyl tripeptide synthase; EC 6.3.2.13. Reaction: UDP-N-acetyl-alpha-D-muramoyl-L-alanyl-D-glutamate + meso-2,6-diaminopimelate + ATP = UDP-N-acetyl-alpha-D-muramoyl-L-alanyl-gamma-D-glutamyl-meso-2,6-diaminopimelate + ADP + phosphate + H(+). Category: Cell wall/membrane/envelope biogenesis. Found in 2044 of 2296 genomes (most in Gammaproteobacteria 330, Alphaproteobacteria 292, Actinomycetota 253, Bacteroidota 189). PDB 1E8C
- MurF (COG0770): UDP-N-acetylmuramyl pentapeptide synthase; EC 6.3.2.10. Reaction: UDP-N-acetyl-alpha-D-muramoyl-L-alanyl-gamma-D-glutamyl-L-lysine + D-alanyl-D-alanine + ATP = UDP-N-acetyl-alpha-D-muramoyl-L-alanyl-gamma-D-glutamyl-L-lysyl-D-alanyl-D-alanine + ADP + phosphate + H(+). Category: Cell wall/membrane/envelope biogenesis. Found in 2055 of 2296 genomes (most in Gammaproteobacteria 327, Alphaproteobacteria 291, Actinomycetota 249, Bacteroidota 189). PDB 4CVK
- Rfe (COG0472): UDP-N-acetylmuramyl pentapeptide phosphotransferase/UDP-N-acetylglucosamine-1-phosphate transferase; EC 2.7.8.13. Reaction: UDP-N-acetyl-alpha-D-muramoyl-L-alanyl-gamma-D-glutamyl-L-lysyl-D-alanyl-D-alanine + di-trans,octa-cis-undecaprenyl phosphate = Mur2Ac(oyl-L-Ala-gamma-D-Glu-L-Lys-D-Ala-D-Ala)-di-trans,octa-cis-undecaprenyl diphosphate + UMP. Category: Cell wall/membrane/envelope biogenesis. Found in 2133 of 2296 genomes (most in Gammaproteobacteria 333, Alphaproteobacteria 293, Actinomycetota 253, Bacteroidota 189). PMID:27822701. PDB 4J72
- MurG (COG0707): UDP-N-acetylglucosamine:LPS N-acetylglucosamine transferase; EC 2.4.1.227. Reaction: Mur2Ac(oyl-L-Ala-gamma-D-Glu-L-Lys-D-Ala-D-Ala)-di-trans,octa-cis-undecaprenyl diphosphate + UDP-N-acetyl-alpha-D-glucosamine = beta-D-GlcNAc-(1->4)-Mur2Ac(oyl-L-Ala-gamma-D-Glu-L-Lys-D-Ala-D-Ala)-di-trans,octa-cis-undecaprenyl diphosphate + UDP + H(+). Category: Cell wall/membrane/envelope biogenesis. Found in 2064 of 2296 genomes (most in Gammaproteobacteria 327, Alphaproteobacteria 291, Actinomycetota 249, Bacteroidota 186). PDB 1F0K
- MurI (COG0796): Glutamate racemase; EC 5.1.1.3. Reaction: L-glutamate = D-glutamate. Category: Cell wall/membrane/envelope biogenesis. Found in 1700 of 2296 genomes (most in Gammaproteobacteria 239, Actinomycetota 232, Alphaproteobacteria 229, Bacteroidota 183). PDB 1B73
- DdlA (COG1181): D-alanine-D-alanine ligase; EC 6.3.2.4. Reaction: 2 D-alanine + ATP = D-alanyl-D-alanine + ADP + phosphate + H(+). Category: Cell wall/membrane/envelope biogenesis. Found in 2035 of 2296 genomes (most in Gammaproteobacteria 325, Alphaproteobacteria 293, Actinomycetota 253, Bacteroidota 189). PDB 1E4E
- Alr (COG0787): Alanine racemase; EC 5.1.1.1. Reaction: L-alanine = D-alanine. Category: Cell wall/membrane/envelope biogenesis. Found in 1941 of 2296 genomes (most in Gammaproteobacteria 318, Alphaproteobacteria 284, Actinomycetota 249, Bacteroidota 187). PDB 1BD0
